Aromatic Acid Breakdown in Thiocapsa marina 5811
Subsystem of EMBL GEMs Thiocapsa marina 5811, a genome-scale metabolic model of Thiocapsa marina 5811. It holds 3 reactions and 1 gene.
The model file names no subsystems; reactions are grouped by the subsystem or pathway that their identifiers have in BiGG, VMH, KEGG or MetaCyc, so a group may be only a fragment of its pathway.

reaction | equation | compartment | EC | gene rule | PMID
3HOXPACt2pp: HPA permease | H+ [periplasm] + 3 Hydroxyphenylacetic acid [periplasm] => H+ [cytosol] + 3 Hydroxyphenylacetic acid [cytosol] | several | - | - | -
3HPAOX: HPA monooxygenase | H+ + NADH + O2 + 3 Hydroxyphenylacetic acid => H2O + NAD+ + 3-4-Dihydroxyphenylacetate | cytosol | 1.14.14.9 | - | -
PACt1: Phenylacetic acid transport via outer membrane porin | Phenylacetic acid [extracellular space] <=> Phenylacetic acid [periplasm] | several | - | WP_007192415.1 | -